Organism: Pararhodobacter aggregans. Proteins placed by automatic annotation (unreviewed entries).

Member: glycine hydroxymethyltransferase (EC 2.1.2.1); D-alanine 2-hydroxymethyltransferase (EC 2.1.2.7). Genes: glyA (DDE23_13570, A0A2T7UPR3), glyA (DDE23_10470, A0A2T7UTB1)
  (6R)-5,10-methylene-5,6,7,8-tetrahydrofolate + glycine + H2O = (6S)-5,6,7,8-tetrahydrofolate + L-serine [RHEA:15481]
  (6R)-5,10-methylene-5,6,7,8-tetrahydrofolate + D-alanine + H2O = 2-methylserine + (6S)-5,6,7,8-tetrahydrofolate [RHEA:10064]
Member: methylenetetrahydrofolate reductase (NADH) (EC 1.5.1.54); methylenetetrahydrofolate reductase [NAD(P)H] (EC 1.5.1.20). Genes: metF (DDE23_23995, A0A2T7UJV2), DDE23_02275 (A0A2T7UX81)
  (6S)-5-methyl-5,6,7,8-tetrahydrofolate + NAD(+) = (6R)-5,10-methylene-5,6,7,8-tetrahydrofolate + NADH + H(+) [RHEA:19821]
Member: formate--tetrahydrofolate ligase (EC 6.3.4.3). Genes: DDE23_24775 (A0A2T7UJF3)
  (6S)-5,6,7,8-tetrahydrofolate + formate + ATP = (6R)-10-formyltetrahydrofolate + ADP + phosphate [RHEA:20221]
Member: methylenetetrahydrofolate dehydrogenase (NADP(+)) (EC 1.5.1.5); methenyltetrahydrofolate cyclohydrolase (EC 3.5.4.9). Genes: folD (DDE23_24765, A0A2T7UJF5)
  (6R)-5,10-methylene-5,6,7,8-tetrahydrofolate + NADP(+) = (6R)-5,10-methenyltetrahydrofolate + NADPH [RHEA:22812]
  (6R)-5,10-methenyltetrahydrofolate + H2O = (6R)-10-formyltetrahydrofolate + H(+) [RHEA:23700]

Pathway: tetrahydrofolate interconversion (one-carbon metabolism) in Pararhodobacter aggregans.
